Purine salvage in Xylophilus rhododendri KACC 21265

Genome GCF_009906855.1 (Betaproteobacteria); 1 of 5 orthologous groups present.

- Hpt1, Hypoxanthine phosphoribosyltransferase (COG2236; EC  2.4.2.8;EC 2.4.2.22): GT347_RS24015 (WP_160554590.1, 174 aa)
Not found in this genome: DeoD (COG0813), XapA (COG0005), Apt (COG0503), HptA (COG0634)
